Lipoprotein biosynthesis (signal peptide cleavage) in Marispirochaeta aestuarii

Class: Protein modification. Proteins placed by automatic annotation (unreviewed entries).

Other members. Genes: lspA (B4O97_07410, A0A1Y1RZ01)
